One subsystem of 244292.6 (emmamglass/ProbioticsAndWomensHealth), a genome-scale metabolic model of Mycobacterium nebraskense: 9 reactions and 33 genes.
The model file names no subsystems; reactions are grouped by the subsystem or pathway that their identifiers have in BiGG, VMH, KEGG or MetaCyc, so a group may be only a fragment of its pathway.
Gene identifiers with a prefix, such as cig:E7741_14315, appear to be sequence matches in KEGG and can belong to other species.

1. alkanesulfonate, reduced-FMN:oxygen oxidoreductase, EC 1.14.14.5
   Alkanesulfonate + O2 + FMNH2 <-> RCHO + H2O + FMN + Sulfite  (cytosol)
   Genes: cig:E7741_14315 or pfla:Pflav_032530 or nov:TQ38_017910 or mav:MAV_4628 or toq:HCG51_03675 or neo:CYG48_22050 or pswu:SY83_12095 or toq:HCG51_03990 or bra:BRADO4512 or calo:Cal7507_0667 or ncn:BZZ01_32070

2. Sulfite Reductase (Ferredoxin), EC 1.8.7.1
   6 H+ + Sulfite + 6 Reducedferredoxin <-> 3 H2O + H2S + 6 Oxidizedferredoxin  (cytosol)
   Genes: myo:OEM_19120 or mfj:MFLOJ_53160

3. hydrogen-sulfide:flavocytochrome c oxidoreductase, EC 1.8.2.3
   2 Cytochrome c3+ + H2S <-> H+ + S + 2 Cytochrome c2+  (cytosol)
   Genes: mlq:ASQ50_12760 or cox:E0W60_27025

4. Sulfite:ferricytochrome-c oxidoreductase, EC 1.8.2.1
   H2O + Sulfite + 2 Cytochrome c3+ <-> Sulfate + 3 H+ + 2 Cytochrome c2+  (cytosol)
   Genes: pue:FV140_19685

5. thiosulfate:cyanide sulfurtranserase, EC 2.8.1.1
   HCN + H2S2O3 <-> Thiocyanate + H+ + Sulfite  (cytosol)
   Genes: mmal:CKJ54_03240 or bri:FDF13_08965 or gob:Gobs_1776 or rop:ROP_30000 or mshg:MSG_03223 or mmal:CKJ54_19660

6. Sulfite oxidase, EC 1.8.3.1
   H2O + O2 + Sulfite -> H2O2 + Sulfate + H+  (cytosol)
   Genes: metx:A3862_20315 or kal:KALB_5955

7. Phosphoadenylyl-Sulfate Reductase (Thioredoxin), EC 1.8.4.8
   3-phosphoadenylylsulfate + trdrd <-> Adenosine 3-5-bisphosphate + H+ + Sulfite + trdox  (cytosol)
   Genes: mir:OCQ_16090 or mpa:MAP_2036

8. 3'-Phospho-5'-Adenylyl Sulfate 3'-Phosphohydrolase, EC 3.1.3.7
   H2O + 3-phosphoadenylylsulfate -> Phosphate + APS  (cytosol)
   Genes: mfj:MFLOJ_15550 or mid:MIP_03256 or mpa:MAP_2905c or mav:MAV_2129 or rhw:BFN03_11390

9. thiosulfate:6-decylubiquinone oxidoreductase, EC 1.8.5.2
   Decylubiquinone + 2 H2S2O3 <-> Decylubiquinol + Tetrathionate  (cytosol)
   Genes: slx:SLAV_15500 or plak:A1s21155_01840

Genes: cig:E7741_14315, pfla:Pflav_032530, nov:TQ38_017910, mav:MAV_4628, toq:HCG51_03675, neo:CYG48_22050, pswu:SY83_12095, toq:HCG51_03990, bra:BRADO4512, calo:Cal7507_0667, ncn:BZZ01_32070, myo:OEM_19120, mfj:MFLOJ_53160, mfj:MFLOJ_15550, mid:MIP_03256, mpa:MAP_2905c, mav:MAV_2129, rhw:BFN03_11390, mmal:CKJ54_03240, bri:FDF13_08965, gob:Gobs_1776, rop:ROP_30000, mshg:MSG_03223, mmal:CKJ54_19660, slx:SLAV_15500, plak:A1s21155_01840, metx:A3862_20315, kal:KALB_5955, mlq:ASQ50_12760, cox:E0W60_27025, mir:OCQ_16090, mpa:MAP_2036, pue:FV140_19685

Subsystem: Sulfur metabolism